7-cyano-7-deazaguanine biosynthesis in Rhodomicrobium udaipurense

Class: Purine metabolism. Proteins placed by automatic annotation (unreviewed entries).

Member: 6-carboxytetrahydropterin synthase (EC 4.1.2.50). Genes: queD (JDN41_04100, A0A8I1GFE3)
  7,8-dihydroneopterin 3'-triphosphate + H2O = 6-carboxy-5,6,7,8-tetrahydropterin + triphosphate + acetaldehyde + 2 H(+) [RHEA:27966]
Member: 7-carboxy-7-deazaguanine synthase (EC 4.3.99.3). Genes: queE (JDN41_03970, A0A8I1KGG0)
  6-carboxy-5,6,7,8-tetrahydropterin + H(+) = 7-carboxy-7-carbaguanine + NH4(+) [RHEA:27974]
Member: 7-cyano-7-deazaguanine synthase (EC 6.3.4.20). Genes: queC (JDN41_03975, A0A8I1KJB4)
  7-carboxy-7-carbaguanine + NH4(+) + 2 ATP = 7-cyano-7-carbaguanine + 2 AMP + 2 diphosphate + 2 H(+) [RHEA:27982]
